Tyrosine metabolism in Kluyveromyces marxianus
Subsystem of ecModel_batch_improved (Yeast-Species-GEMs, ec_Kluyveromyces_marxianus_GEM), a genome-scale metabolic model of Kluyveromyces marxianus. It holds 61 reactions and 18 genes.

- acetaldehyde + H+ + NADH → ethanol + NAD in the mitochondrion. mitochondrial alcohol dehydrogenase (EC 1.1.1.1), encoded by W0TG45_KLUMD or W0TDP8_KLUMD or W0TDP8_KLUMD or W0TG45_KLUMD.
- 2-methylbutanal + H+ + NADH → 2-methylbutanol + NAD in the mitochondrion. aldehyde dehydrogenase (2-methylbutanol, NAD) (EC 1.1.1.1), encoded by W0TG45_KLUMD or W0TDP8_KLUMD or W0TDP8_KLUMD or W0TG45_KLUMD.
- H+ + NADH + phenylacetaldehyde → 2-phenylethanol + NAD in the mitochondrion. aldehyde dehydrogenase (2-phenylethanol, NAD) (EC 1.1.1.1), encoded by W0TG45_KLUMD or W0TDP8_KLUMD or W0TDP8_KLUMD or W0TG45_KLUMD.
- 3-aminopropanal + H2O + NAD → beta-alanine + 2 H+ + NADH in the cytoplasm. aldehyde dehydrogenase (3-aminopropanal, NAD) (EC 1.2.1.3), encoded by W0T8I5_KLUMD or W0T710_KLUMD or W0T6S7_KLUMD.
- 3-methylbutanal + H+ + NADH → isoamylol + NAD in the mitochondrion. aldehyde dehydrogenase (isoamyl alcohol, NAD) (EC 1.1.1.1), encoded by W0TG45_KLUMD or W0TDP8_KLUMD or W0TDP8_KLUMD or W0TG45_KLUMD.
- H+ + isobutyraldehyde + NADH → isobutanol + NAD in the mitochondrion. aldehyde dehydrogenase (isobutyl alcohol, NAD) (EC 1.1.1.1), encoded by W0TG45_KLUMD or W0TDP8_KLUMD or W0TDP8_KLUMD or W0TG45_KLUMD.
- H2O + NAD + phenylacetaldehyde → 2 H+ + NADH + phenylacetic acid in the cytoplasm. aldehyde dehydrogenase (phenylacetaldehyde, NAD) (EC 1.2.1.3), encoded by W0T8I5_KLUMD or W0T6S7_KLUMD.
- H+ + indol-3-ylacetaldehyde + NADH → NAD + tryptophol in the mitochondrion. aldehyde dehydrogenase (tryptophol, NAD) (EC 1.1.1.1), encoded by W0TG45_KLUMD or W0TDP8_KLUMD or W0TDP8_KLUMD or W0TG45_KLUMD.
- 2-methylbutanal + H+ + NADH → pmet_r_0166 in the cytoplasm. aldehyde dehydrogenase (2-methylbutanol, NAD) (arm), encoded by W0TFU0_KLUMD or W0TG45_KLUMD or W0TDP8_KLUMD or W0TDP8_KLUMD or W0TG45_KLUMD.
- pmet_r_0166 + 8.0515e-06 prot_W0TFU0 → 2-methylbutanol + NAD in the cytoplasm. aldehyde dehydrogenase (2-methylbutanol, NAD) (No1), encoded by W0TFU0_KLUMD.
- pmet_r_0166 + 8.0515e-06 prot_W0TG45 → 2-methylbutanol + NAD in the cytoplasm. aldehyde dehydrogenase (2-methylbutanol, NAD) (No2), encoded by W0TG45_KLUMD.
- pmet_r_0166 + 8.0515e-06 prot_W0TDP8 → 2-methylbutanol + NAD in the cytoplasm. aldehyde dehydrogenase (2-methylbutanol, NAD) (No3), encoded by W0TDP8_KLUMD.
- H+ + NADH + phenylacetaldehyde → pmet_r_0169 in the cytoplasm. aldehyde dehydrogenase (2-phenylethanol, NAD) (arm), encoded by W0TFU0_KLUMD or W0TG45_KLUMD or W0TDP8_KLUMD or W0TDP8_KLUMD or W0TG45_KLUMD.
- 8.0515e-06 prot_W0TFU0 + pmet_r_0169 → 2-phenylethanol + NAD in the cytoplasm. aldehyde dehydrogenase (2-phenylethanol, NAD) (No1), encoded by W0TFU0_KLUMD.
- 8.0515e-06 prot_W0TG45 + pmet_r_0169 → 2-phenylethanol + NAD in the cytoplasm. aldehyde dehydrogenase (2-phenylethanol, NAD) (No2), encoded by W0TG45_KLUMD.
- 8.0515e-06 prot_W0TDP8 + pmet_r_0169 → 2-phenylethanol + NAD in the cytoplasm. aldehyde dehydrogenase (2-phenylethanol, NAD) (No3), encoded by W0TDP8_KLUMD.
- 3-methylbutanal + H+ + NADH → pmet_r_0179 in the cytoplasm. aldehyde dehydrogenase (isoamyl alcohol, NAD) (arm), encoded by W0TFU0_KLUMD or W0TG45_KLUMD or W0TDP8_KLUMD or W0TDP8_KLUMD or W0TG45_KLUMD.
- 8.0515e-06 prot_W0TFU0 + pmet_r_0179 → isoamylol + NAD in the cytoplasm. aldehyde dehydrogenase (isoamyl alcohol, NAD) (No1), encoded by W0TFU0_KLUMD.
- 8.0515e-06 prot_W0TG45 + pmet_r_0179 → isoamylol + NAD in the cytoplasm. aldehyde dehydrogenase (isoamyl alcohol, NAD) (No2), encoded by W0TG45_KLUMD.
- 8.0515e-06 prot_W0TDP8 + pmet_r_0179 → isoamylol + NAD in the cytoplasm. aldehyde dehydrogenase (isoamyl alcohol, NAD) (No3), encoded by W0TDP8_KLUMD.
- H+ + isobutyraldehyde + NADH → pmet_r_0182 in the cytoplasm. aldehyde dehydrogenase (isobutyl alcohol, NAD) (arm), encoded by W0TFU0_KLUMD or W0TG45_KLUMD or W0TDP8_KLUMD or W0TDP8_KLUMD or W0TG45_KLUMD.
- 8.0515e-06 prot_W0TFU0 + pmet_r_0182 → isobutanol + NAD in the cytoplasm. aldehyde dehydrogenase (isobutyl alcohol, NAD) (No1), encoded by W0TFU0_KLUMD.
- 8.0515e-06 prot_W0TG45 + pmet_r_0182 → isobutanol + NAD in the cytoplasm. aldehyde dehydrogenase (isobutyl alcohol, NAD) (No2), encoded by W0TG45_KLUMD.
- 8.0515e-06 prot_W0TDP8 + pmet_r_0182 → isobutanol + NAD in the cytoplasm. aldehyde dehydrogenase (isobutyl alcohol, NAD) (No3), encoded by W0TDP8_KLUMD.
- H+ + indol-3-ylacetaldehyde + NADH → pmet_r_0186 in the cytoplasm. aldehyde dehydrogenase (tryptophol, NAD) (arm), encoded by W0TFU0_KLUMD or W0TG45_KLUMD or W0TDP8_KLUMD or W0TDP8_KLUMD or W0TG45_KLUMD.
- 8.0515e-06 prot_W0TFU0 + pmet_r_0186 → NAD + tryptophol in the cytoplasm. aldehyde dehydrogenase (tryptophol, NAD) (No1), encoded by W0TFU0_KLUMD.
- 8.0515e-06 prot_W0TG45 + pmet_r_0186 → NAD + tryptophol in the cytoplasm. aldehyde dehydrogenase (tryptophol, NAD) (No2), encoded by W0TG45_KLUMD.
- 8.0515e-06 prot_W0TDP8 + pmet_r_0186 → NAD + tryptophol in the cytoplasm. aldehyde dehydrogenase (tryptophol, NAD) (No3), encoded by W0TDP8_KLUMD.
- formaldehyde + glutathione + NAD + 3.1458e-06 prot_W0TFU0 → H+ + NADH + S-formylglutathione in the cytoplasm. formaldehyde dehydrogenase (No1), encoded by W0TFU0_KLUMD.
- H2O + NADP(+) + succinic semialdehyde → pmet_r_1023 in the cytoplasm. succinate-semialdehyde dehydrogenase (NADP) (arm), encoded by W0TF38_KLUMD or W0T9G3_KLUMD.
- pmet_r_1023 + 1.5783e-06 prot_W0TF38 → 2 H+ + NADPH + succinate in the cytoplasm. succinate-semialdehyde dehydrogenase (NADP) (No1), encoded by W0TF38_KLUMD.
- pmet_r_1023 + 1.5783e-06 prot_W0T9G3 → 2 H+ + NADPH + succinate in the cytoplasm. succinate-semialdehyde dehydrogenase (NADP) (No2), encoded by W0T9G3_KLUMD.
- 2-oxoadipic acid + L-glutamate → 2-oxoglutarate + L-2-aminoadipate in the cytoplasm. 2-aminoadipate transaminase (EC 2.6.1.39, 2.6.1.57, 2.6.1.7), encoded by W0T9X1_KLUMD or W0T517_KLUMD or W0TD28_KLUMD.
- 2-oxoglutarate + erythro-4-hydroxy-L-glutamic acid → 4-hydroxy-2-oxoglutarate + L-glutamate in the cytoplasm. L-erythro-4-hydroxyglutamate:2-oxoglutarate aminotransferase (EC 2.6.1.1), encoded by W0T8Z5_KLUMD.
- 3-(imidazol-4-yl)-2-oxopropyl dihydrogen phosphate + L-glutamate → 2-oxoglutarate + L-histidinol phosphate in the cytoplasm. histidinol-phosphate transaminase (EC 2.6.1.9), encoded by W0TI35_KLUMD.
- 2-oxoglutarate + L-phenylalanine → keto-phenylpyruvate + L-glutamate in the cytoplasm. phenylalanine transaminase (EC 2.6.1.39, 2.6.1.57), encoded by W0T517_KLUMD.
- keto-phenylpyruvate + L-tryptophan → indole-3-pyruvate + L-phenylalanine in the cytoplasm. tryptophan transaminase (EC 2.6.1.57, 2.6.1.7), encoded by W0THV6_KLUMD.
- L-phenylalanine + pyruvate → keto-phenylpyruvate + L-alanine in the cytoplasm. phenylalanine transaminase (EC 2.6.1.57, 2.6.1.7), encoded by W0THV6_KLUMD.
- keto-phenylpyruvate + L-glutamate → 2-oxoglutarate + L-phenylalanine in the cytoplasm. phenylalanine transaminase (reversible) (EC 2.6.1.39, 2.6.1.57), encoded by W0T517_KLUMD.
- 2-oxoglutarate + L-tryptophan → indole-3-pyruvate + L-glutamate in the cytoplasm. tryptophan transaminase (EC 2.6.1.39, 2.6.1.57), encoded by W0T517_KLUMD.
- 3-(4-hydroxyphenyl)pyruvate + L-glutamate → 2-oxoglutarate + L-tyrosine in the cytoplasm. tyrosine transaminase (EC 2.6.1.39, 2.6.1.57), encoded by W0T517_KLUMD.
- 2-oxoglutarate + L-2-aminoadipate → 2-oxoadipic acid + L-glutamate in the cytoplasm. 2-aminoadipate transaminase (reversible) (EC 2.6.1.39, 2.6.1.57, 2.6.1.7), encoded by W0T9X1_KLUMD or W0T517_KLUMD or W0TD28_KLUMD.
- L-glutamate + oxaloacetate → pmet_r_0216_REV in the cytoplasm. aspartate transaminase (reversible) (arm), encoded by W0T8Z5_KLUMD or W0T718_KLUMD.
- 4.8393e-07 prot_W0T8Z5 + pmet_r_0216_REV → 2-oxoglutarate + L-aspartate in the cytoplasm. aspartate transaminase (reversible) (No1), encoded by W0T8Z5_KLUMD.
- 2-oxoglutarate + L-tyrosine → 3-(4-hydroxyphenyl)pyruvate + L-glutamate in the cytoplasm. tyrosine transaminase (reversible) (EC 2.6.1.39, 2.6.1.57), encoded by W0T517_KLUMD.
- 3-(4-hydroxyphenyl)pyruvate + L-alanine → L-tyrosine + pyruvate in the cytoplasm. tyrosine transaminase (EC 2.6.1.57, 2.6.1.7), encoded by W0THV6_KLUMD.
- L-tyrosine + pyruvate → 3-(4-hydroxyphenyl)pyruvate + L-alanine in the cytoplasm. tyrosine transaminase (reversible) (EC 2.6.1.57, 2.6.1.7), encoded by W0THV6_KLUMD.
- keto-phenylpyruvate + L-alanine → L-phenylalanine + pyruvate in the cytoplasm. phenylalanine transaminase (reversible) (EC 2.6.1.57, 2.6.1.7), encoded by W0THV6_KLUMD.
- 2-oxoglutarate + L-aspartate → pmet_r_0216 in the cytoplasm. aspartate transaminase (arm), encoded by W0T8Z5_KLUMD or W0T718_KLUMD.
- pmet_r_0216 + 8.6266e-07 prot_W0T8Z5 → L-glutamate + oxaloacetate in the cytoplasm. aspartate transaminase (No1), encoded by W0T8Z5_KLUMD.
- pmet_r_0216 + 8.6266e-07 prot_W0T718 → L-glutamate + oxaloacetate in the cytoplasm. aspartate transaminase (No2), encoded by W0T718_KLUMD.
- 4.8393e-07 prot_W0T718 + pmet_r_0216_REV → 2-oxoglutarate + L-aspartate in the cytoplasm. aspartate transaminase (reversible) (No2), encoded by W0T718_KLUMD.
- ethanol + NAD → acetaldehyde + H+ + NADH in the cytoplasm. alcohol dehydrogenase (ethanol to acetaldehyde) (EC 1.1.1.1), encoded by W0TG45_KLUMD or W0TDP8_KLUMD or W0TDP8_KLUMD or W0TG45_KLUMD.
- acetaldehyde + H+ + NADH → ethanol + NAD in the cytoplasm. alcohol dehydrogenase, (acetaldehyde to ethanol) (EC 1.1.1.1), encoded by W0TG45_KLUMD or W0TDP8_KLUMD or W0TDP8_KLUMD or W0TG45_KLUMD.
- acetaldehyde + H2O + NAD → acetate + H+ + NADH in the cytoplasm. acetaldehyde dehydrogenase (EC 1.2.1.3), encoded by W0T8I5_KLUMD or W0T710_KLUMD or W0TCX8_KLUMD or W0T6S7_KLUMD or W0T8F8_KLUMD or W0TBN1_KLUMD.
- 2-oxoglutarate + L-aspartate → L-glutamate + oxaloacetate in the peroxisome. aspartate transaminase (EC 2.6.1.1), encoded by W0T8Z5_KLUMD.
- 3-(4-hydroxyphenyl)pyruvate + L-glutamate → 2-oxoglutarate + L-tyrosine in the peroxisome. tyrosine transaminase (EC 2.6.1.1), encoded by W0T8Z5_KLUMD.
- 2-oxoglutarate + erythro-4-hydroxy-L-glutamic acid → 4-hydroxy-2-oxoglutarate + L-glutamate in the peroxisome. L-erythro-4-hydroxyglutamate:2-oxoglutarate aminotransferase (EC 2.6.1.1), encoded by W0T8Z5_KLUMD.
- L-glutamate + oxaloacetate → 2-oxoglutarate + L-aspartate in the peroxisome. aspartate transaminase (reversible) (EC 2.6.1.1), encoded by W0T8Z5_KLUMD.
- L-glutamate [mitochondrion] + oxaloacetate [mitochondrion] + 4.8393e-07 prot_W0T718 [cytoplasm] → 2-oxoglutarate [mitochondrion] + L-aspartate [mitochondrion]. aspartate transaminase (No1), encoded by W0T718_KLUMD.
- 2-oxoglutarate [mitochondrion] + erythro-4-hydroxy-L-glutamic acid [mitochondrion] + 8.6266e-07 prot_W0T718 [cytoplasm] → 4-hydroxy-2-oxoglutarate [mitochondrion] + L-glutamate [mitochondrion]. L-erythro-4-hydroxyglutamate:2-oxoglutarate aminotransferase (No1), encoded by W0T718_KLUMD.